A KEGG organism pathway
Organism: Pseudothermotoga thermarum (Prokaryotes > Bacteria > Thermotogota > Pseudothermotoga)
Genes are placed on KEGG's reference pathway by orthology. The organism may not use every step.
Only part of this genome's gene assignments is listed here.

[Reactions]
UDP-N-acetyl-alpha-D-glucosamine => UDP-N-acetyl-3-(1-carboxyvinyl)-D-glucosamine. Phosphoenolpyruvate + UDP-N-acetyl-alpha-D-glucosamine <=> UDP-N-acetyl-3-(1-carboxyvinyl)-D-glucosamine + Orthophosphate (R00660, EC 2.5.1.7). Catalysed by UDP-N-acetylglucosamine 1-carboxyvinyltransferase: Theth_1465.
UDP-N-acetyl-3-(1-carboxyvinyl)-D-glucosamine => UDP-N-acetylmuramate. UDP-N-acetylmuramate + NAD+ <=> UDP-N-acetyl-3-(1-carboxyvinyl)-D-glucosamine + NADH + H+ (R03191, EC 1.3.1.98). Catalysed by UDP-N-acetylmuramate dehydrogenase: Theth_0368.
UDPMurNAc(oyl-L-Ala-D-gamma-Glu-L-Lys-D-Ala-D-Ala) + di-trans,poly-cis-Undecaprenyl phosphate => MurAc(oyl-L-Ala-D-gamma-Glu-L-Lys-D-Ala-D-Ala)-diphospho-undecaprenol. UDPMurNAc(oyl-L-Ala-D-gamma-Glu-L-Lys-D-Ala-D-Ala) + di-trans,poly-cis-Undecaprenyl phosphate <=> UMP + MurAc(oyl-L-Ala-D-gamma-Glu-L-Lys-D-Ala-D-Ala)-diphospho-undecaprenol (R05629, EC 2.7.8.13). Catalysed by phospho-N-acetylmuramoyl-pentapeptide-transferase: Theth_1816.
UDP-N-acetylmuramoyl-L-alanyl-D-glutamyl-6-carboxy-L-lysyl-D-alanyl-D-alanine + di-trans,poly-cis-Undecaprenyl phosphate => Undecaprenyl-diphospho-N-acetylmuramoyl-L-alanyl-D-glutamyl-meso-2,6-diaminopimeloyl-D-alanyl-D-alanine. UDP-N-acetylmuramoyl-L-alanyl-D-glutamyl-6-carboxy-L-lysyl-D-alanyl-D-alanine + di-trans,poly-cis-Undecaprenyl phosphate <=> UMP + Undecaprenyl-diphospho-N-acetylmuramoyl-L-alanyl-D-glutamyl-meso-2,6-diaminopimeloyl-D-alanyl-D-alanine (R05630, EC 2.7.8.13). Catalysed by phospho-N-acetylmuramoyl-pentapeptide-transferase: Theth_1816.
UDP-N-acetyl-3-(1-carboxyvinyl)-D-glucosamine => UDP-N-acetylmuramate. UDP-N-acetylmuramate + NADP+ <=> UDP-N-acetyl-3-(1-carboxyvinyl)-D-glucosamine + NADPH + H+ (R03192, EC 1.3.1.98). Catalysed by UDP-N-acetylmuramate dehydrogenase: Theth_0368.
D-Alanine <=> D-Alanyl-D-alanine. ATP + 2 D-Alanine <=> ADP + Orthophosphate + D-Alanyl-D-alanine (R01150, EC 6.3.2.4). Catalysed by D-alanine-D-alanine ligase: Theth_1510, Theth_1771.
di-trans,poly-cis-Undecaprenyl diphosphate => di-trans,poly-cis-Undecaprenyl phosphate. di-trans,poly-cis-Undecaprenyl diphosphate + H2O <=> di-trans,poly-cis-Undecaprenyl phosphate + Orthophosphate (R05627, EC 3.6.1.27). Catalysed by undecaprenyl-diphosphatase: Theth_0271.

This pathway is Peptidoglycan biosynthesis - Pseudothermotoga thermarum.
KEGG pathway tta00550
Class: Metabolism > Glycan biosynthesis and metabolism
